One subsystem of AGORA2 Moraxella canis CCUG 8415A 8415T1, a genome-scale metabolic model of Moraxella canis CCUG 8415A 8415T1, version 2.01: 5 reactions and 4 genes.
Reactions are grouped by the subsystem they have in other AGORA2 strains.

1. N-acetylglutamate synthase, EC 2.3.1.1
   Acetyl-CoA + L-glutamate → N-acetyl-L-glutamate(2-) + CoA + H+  (cytoplasm)
   Genes: B0180_RS07365 or B0180_RS04560
   MetaNetX MNXR30582

2. N-acetyl-g-glutamyl-phosphate reductase, EC 1.2.1.38
   2-acetamido-5-oxopentanoate + NADP+ + phosphate ⇌ N-acetyl-L-gamma-glutamyl phosphate(3-) + H+ + NADPH  (cytoplasm)
   Genes: B0180_RS03535
   MetaNetX MNXR571

3. L-Glutamate 5-Semialdehyde Dehydratase (Spontaneous)
   L-Glutamate 5-semialdehyde → 1-Pyrroline-5-carboxylate + H2O + H+  (cytoplasm)
   Rhea 28237; KEGG R03314; MetaNetX MNXR99897

4. ornithine carbamoyltransferase, EC 2.1.3.3
   Carbamoyl phosphate + Ornithine ⇌ L-citrulline + H+ + phosphate  (cytoplasm)
   Genes: B0180_RS06685
   MetaNetX MNXR51003

5. Ornithine Decarboxylase, EC 4.1.1.17
   H+ + Ornithine → CO2 + Putrescine  (cytoplasm)
   Rhea 22967; KEGG R00670; MetaNetX MNXR102209

Subsystem: Urea cycle